# Biosynthesis of unsaturated fatty acids - Erwinia pyri
KEGG pathway epi01040
Organism: Erwinia pyri (Prokaryotes > Bacteria > Enterobacteria > Erwinia)
Genes are placed on KEGG's reference pathway by orthology. The organism may not use every step.
Class: Metabolism > Lipid metabolism

Reactions:
Palmitoyl-CoA => Hexadecanoic acid. Palmitoyl-CoA + H2O <=> CoA + Hexadecanoic acid (R01274, EC 3.1.2.2, 3.1.2.20, 3.1.2.-). Catalysed by acyl-CoA thioesterase I: tesA (Q3V30_15940); acyl-CoA thioesterase II: tesB (Q3V30_16180); acyl-CoA thioesterase: yciA (Q3V30_11145).
